A KEGG organism pathway
Organism: Paenibacillus naphthalenovorans (Prokaryotes > Bacteria > Bacilli > Paenibacillus)
The steps and any description are KEGG's general ones. This genome's genes are matched to them by orthology.

## Reaction sequence 1 (genes listed for only part of it)
1. Catechol => 2-Hydroxymuconate semialdehyde. Catechol + Oxygen <=> 2-Hydroxymuconate semialdehyde (R00816, EC 1.13.11.2). Catalysed by catechol 2,3-dioxygenase: IJ22_35300.
2. 2-Hydroxymuconate semialdehyde => 2-Hydroxymuconate. 2-Hydroxymuconate semialdehyde + NAD+ + H2O <=> 2-Hydroxymuconate + NADH + H+ (R02762, EC 1.2.1.85). Catalysed by aminomuconate-semialdehyde/2-hydroxymuconate-6-semialdehyde dehydrogenase: IJ22_00660.
3. 2-Hydroxymuconate <=> gamma-Oxalocrotonate (R03966, EC 5.3.2.6). Catalysed by 4-oxalocrotonate tautomerase: IJ22_00710, IJ22_08880, IJ22_27210.
4. gamma-Oxalocrotonate => 2-Hydroxy-2,4-pentadienoate. gamma-Oxalocrotonate <=> 2-Hydroxy-2,4-pentadienoate + CO2 (R02602, EC 4.1.1.77). Catalysed by 2-oxo-3-hexenedioate decarboxylase: IJ22_00700, IJ22_32390, IJ22_48600.
* Alternative to steps 2-4: 2-Hydroxymuconate semialdehyde => 2-Hydroxy-2,4-pentadienoate. 2-Hydroxy-2,4-pentadienoate + Formate <=> 2-Hydroxymuconate semialdehyde + H2O (R02604, EC 3.7.1.9). Catalysed by 2-hydroxymuconate-semialdehyde hydrolase: IJ22_06980, IJ22_48610.
5. 2-Hydroxy-2,4-pentadienoate => 4-Hydroxy-2-oxopentanoate. 2-Hydroxy-2,4-pentadienoate + H2O <=> 4-Hydroxy-2-oxopentanoate (R02601, EC 4.2.1.80). Catalysed by 2-keto-4-pentenoate hydratase: IJ22_00670, IJ22_32400, IJ22_35290, IJ22_48570.
6. 4-Hydroxy-2-oxopentanoate => Pyruvate + Acetaldehyde. Acetaldehyde + Pyruvate <=> 4-Hydroxy-2-oxopentanoate (R00750, EC 4.1.3.39). Catalysed by 4-hydroxy 2-oxovalerate aldolase: IJ22_00690, IJ22_35270, IJ22_39360, IJ22_48590.
7. Acetaldehyde <=> Acetyl-CoA. Acetaldehyde + CoA + NAD+ <=> Acetyl-CoA + NADH + H+ (R00228, EC 1.2.1.10). Catalysed by acetaldehyde dehydrogenase: IJ22_00680, IJ22_35280, IJ22_48580.
8. New starting compound: 4-Methylcatechol => 2-Hydroxy-5-methyl-cis,cis-muconic semialdehyde. 4-Methylcatechol + Oxygen <=> 2-Hydroxy-5-methyl-cis,cis-muconic semialdehyde (R05295, EC 1.13.11.2). Catalysed by catechol 2,3-dioxygenase: IJ22_35300.
9. 2-Hydroxy-5-methyl-cis,cis-muconic semialdehyde => 2-Hydroxy-5-methyl-cis,cis-muconate. 2-Hydroxy-5-methyl-cis,cis-muconic semialdehyde + NAD+ + H2O <=> 2-Hydroxy-5-methyl-cis,cis-muconate + NADH + H+ (R05353, EC 1.2.1.85). Catalysed by aminomuconate-semialdehyde/2-hydroxymuconate-6-semialdehyde dehydrogenase: IJ22_00660.
10. 2-Hydroxy-5-methyl-cis,cis-muconate <=> 2-Oxo-5-methyl-cis-muconate (R05389, EC 5.3.2.6). Catalysed by 4-oxalocrotonate tautomerase: IJ22_00710, IJ22_08880, IJ22_27210.
11. 2-Oxo-5-methyl-cis-muconate => 2-Hydroxy-cis-hex-2,4-dienoate. 2-Oxo-5-methyl-cis-muconate <=> 2-Hydroxy-cis-hex-2,4-dienoate + CO2 (R05374, EC 4.1.1.77). Catalysed by 2-oxo-3-hexenedioate decarboxylase: IJ22_00700, IJ22_32390, IJ22_48600.
* Alternative to steps 9-11: 2-Hydroxy-5-methyl-cis,cis-muconic semialdehyde => 2-Hydroxy-cis-hex-2,4-dienoate. 2-Hydroxy-5-methyl-cis,cis-muconic semialdehyde + H2O <=> Formate + 2-Hydroxy-cis-hex-2,4-dienoate (R05865, EC 3.7.1.9). Catalysed by 2-hydroxymuconate-semialdehyde hydrolase: IJ22_06980, IJ22_48610.
12. 2-Hydroxy-cis-hex-2,4-dienoate => 4-Hydroxy-2-oxohexanoic acid. Reaction R05864. No gene is listed for this step.
13. 4-Hydroxy-2-oxohexanoic acid => Pyruvate + Propanal. Reaction R05298. No gene is listed for this step.
14. Propanal <=> Propanoyl-CoA. Reaction R09097. No gene is listed for this step.

## Further reactions
* 4-Methylbenzyl alcohol => p-Tolualdehyde. 4-Methylbenzyl alcohol + NAD+ <=> p-Tolualdehyde + NADH + H+ (R05282, EC 1.1.1.90). Catalysed by aryl-alcohol dehydrogenase: IJ22_02060.
* 2-Methylbenzyl alcohol => 2-Methylbenzaldehyde. 2-Methylbenzyl alcohol + NAD+ <=> 2-Methylbenzaldehyde + NADH + H+ (R05348, EC 1.1.1.90). Catalysed by aryl-alcohol dehydrogenase: IJ22_02060.
* 3-Methylbenzyl alcohol => 3-Methylbenzaldehyde. 3-Methylbenzyl alcohol + NAD+ <=> 3-Methylbenzaldehyde + NADH + H+ (R05347, EC 1.1.1.90). Catalysed by aryl-alcohol dehydrogenase: IJ22_02060.
* p-Cumate => cis-2,3-Dihydroxy-2,3-dihydro-p-cumate. p-Cumate + Oxygen + NADH + H+ <=> cis-2,3-Dihydroxy-2,3-dihydro-p-cumate + NAD+ (R05247, EC 1.14.12.25). Catalysed by p-cumate 2,3-dioxygenase subunit alpha: IJ22_32380; p-cumate 2,3-dioxygenase subunit beta: IJ22_32370.
* 2,3-Dihydroxy-p-cumate => 2-Hydroxy-3-carboxy-6-oxo-7-methylocta-2,4-dienoate. 2,3-Dihydroxy-p-cumate + Oxygen <=> 2-Hydroxy-3-carboxy-6-oxo-7-methylocta-2,4-dienoate (R05248, EC 1.13.11.-). Catalysed by 2,3-dihydroxy-p-cumate/2,3-dihydroxybenzoate 3,4-dioxygenase: IJ22_32360.
* 2,3-Dihydroxytoluene => 2-Hydroxy-6-keto-2,4-heptadienoate. 2,3-Dihydroxytoluene + Oxygen <=> 2-Hydroxy-6-keto-2,4-heptadienoate (R04089, EC 1.13.11.2). Catalysed by catechol 2,3-dioxygenase: IJ22_35300.

This pathway is Xylene degradation - Paenibacillus naphthalenovorans.
KEGG pathway pnp00622
Class: Metabolism > Xenobiotics biodegradation and metabolism

## Modules complete in this genome
* Catechol meta-cleavage, catechol => acetyl-CoA / 4-methylcatechol => propanoyl-CoA (M00569)
